L-valine degradation in Anas platyrhynchos

Class: Amino-acid degradation. Proteins placed by automatic annotation (unreviewed entries).

Member: 3-hydroxyisobutyrate dehydrogenase (EC 1.1.1.31). Genes: Anapl_07941 (R0LD98)
  3-hydroxy-2-methylpropanoate + NAD(+) = 2-methyl-3-oxopropanoate + NADH + H(+) [RHEA:17681]
Member: 3-hydroxyisobutyryl-CoA hydrolase (EC 3.1.2.4). Genes: Anapl_10020 (R0M3P0)
  3-hydroxy-2-methylpropanoyl-CoA + H2O = 3-hydroxy-2-methylpropanoate + CoA + H(+) [RHEA:20888]
